Pyridoxine 5'-phosphate biosynthesis in Chitinimonas taiwanensis DSM 18899

Class: Cofactor biosynthesis. Proteins placed by automatic annotation (unreviewed entries).

Sub-pathway: pyridoxine 5'-phosphate from D-erythrose 4-phosphate
Step 3 of 5: phosphoserine transaminase (EC 2.6.1.52). Genes: serC (SAMN02745887_03118, A0A1K2HPJ1)
  4-(phosphooxy)-L-threonine + 2-oxoglutarate = (R)-3-hydroxy-2-oxo-4-phosphooxybutanoate + L-glutamate [RHEA:16573]
  O-phospho-L-serine + 2-oxoglutarate = 3-phosphooxypyruvate + L-glutamate [RHEA:14329]
Step 4 of 5: 4-hydroxythreonine-4-phosphate dehydrogenase (EC 1.1.1.262). Genes: pdxA (SAMN02745887_03013, A0A1K2HNU7)
  4-(phosphooxy)-L-threonine + NAD(+) = 3-amino-2-oxopropyl phosphate + CO2 + NADH [RHEA:32275]
Step 5 of 5: pyridoxine 5'-phosphate synthase (EC 2.6.99.2). Genes: pdxJ (SAMN02745887_00665, A0A1K2H7Q6)
  3-amino-2-oxopropyl phosphate + 1-deoxy-D-xylulose 5-phosphate = pyridoxine 5'-phosphate + phosphate + 2 H2O + H(+) [RHEA:15265]
